One subsystem of Gut microbiome atlas model msp_1219, a genome-scale metabolic model of Veillonella rogosae (metagenomic species pangenome msp_1219): 3 reactions.
The model file names no subsystems; reactions are grouped by the subsystem or pathway that their identifiers have in BiGG, VMH, KEGG or MetaCyc, so a group may be only a fragment of its pathway.

1. Benzoyl phosphate phosphohydrolase, EC 3.6.1.7
   H2O + Benzoyl phosphate => Phosphate + 2 H+ + Benzoate  (cytosol)

2. Nitrile aminohydrolase, EC 3.5.5.1
   2 H2O + Cyanobenzene <=> NH3 + Benzoate  (cytosol)

3. Acylamide aminohydrolase, EC 3.5.1.4
   H2O + Benzamide => NH3 + Benzoate  (cytosol)

Subsystem: Aminobenzoate degradation